Vitamin B2 metabolism in Mageeibacillus indolicus UPII9 5
Subsystem of AGORA2 Mageeibacillus indolicus UPII9 5, a genome-scale metabolic model of Mageeibacillus indolicus UPII9 5, version 2.01. It holds 4 reactions and 4 genes.
Reactions are grouped by the subsystem they have in other AGORA2 strains.

1. Ferroxidase, EC 1.16.3.1
   4 Fe2+ + 4 proton + O2 → 4 Fe3+ + 2 Water  (cytoplasm)
   Genes: HMPREF0868_RS00560

2. GTP diphosphokinase, EC 2.7.6.5
   ATP + GTP → AMP + Guanosine 3-diphosphate 5-triphosphate + proton  (cytoplasm)
   Genes: HMPREF0868_RS01870 or HMPREF0868_RS06245

3. Riboflavin Kinase, EC 2.7.1.26
   ATP + Riboflavin → ADP + FMN + proton  (cytoplasm)
   Genes: HMPREF0868_RS06945 and HMPREF0868_RS06945

4. FMN Adenylyltransferase, EC 2.7.7.2
   ATP + FMN + proton → Flavin adenine dinucleotide oxidized + Diphosphate  (cytoplasm)
   Genes: HMPREF0868_RS06945 and HMPREF0868_RS06945

Genes: HMPREF0868_RS00560, HMPREF0868_RS06945, HMPREF0868_RS01870, HMPREF0868_RS06245